MapMan bin: Cell cycle organisation > DNA replication > telomere replication > telomere integrity maintenance complex > component STN1
Species: Sequoiadendron giganteum
Database: MapMan bin assignment (PLAZA 5.0)
Identifier: 13.2.5.2.1
Parent bin: Cell cycle organisation > DNA replication > telomere replication > telomere integrity maintenance complex

Genes assigned to this bin (1):
- SEGI_21621
